Pathway: Phagosome - Lingula anatina
KEGG pathway lak04145
Organism: Lingula anatina (Eukaryotes > Animals > other Protostomes > Brachiopoda)
Genes are placed on KEGG's reference pathway by orthology. The organism may not use every step.
Class: Cellular Processes > Transport and catabolism

Phagocytosis is the process of taking in relatively large particles by a cell, and is a central mechanism in the tissue remodeling, inflammation, and defense against infectious agents. A phagosome is formed when the specific receptors on the phagocyte surface recognize ligands on the particle surface. After formation, nascent phagosomes progressively acquire digestive characteristics. This maturation of phagosomes involves regulated interaction with the other membrane organelles, including recycling endosomes, late endosomes and lysosomes. The fusion of phagosomes and lysosomes releases toxic products that kill most bacteria and degrade them into fragments. However, some bacteria have strategies to escape the bactericidal mechanisms associated with phagocytosis and survive within host phagocytes.

Interactions and regulation (reference wiring, genes placed by orthology)
  The complex of LOC106179935/106181428 [EEA1]/106181440 [EEA1] + LOC106170722 binds LOC106169742.
  The complex of 106173688 [DYNC2H] group (106173688 [DYNC2H], LOC106152239, 106165906 [DYNC1I], 106180393 [DYNC1LI]) + 106152747 [RAB7A]/106154174 [RAB7A]/106179534 [RAB7A] binds the complex of 106154991 [TUBA] group (106154991 [TUBA], 106166099 [TUBA], 106168039 [TUBA], 106168041 [TUBA], 106168048 [TUBA], 106168049 [TUBA], 106168052 [TUBA], 106168059 [TUBA], 106178253 [TUBA], 106178269 [TUBA], 106179476 [TUBA], 112041478 [TUBA]) + LOC106167968 group (LOC106167968, LOC106172802, LOC106172823, LOC106172834, LOC106172845, LOC106172852, 106174433 [TUBB], LOC106178169, LOC106178170, 106178206 [TUBB]).
  106154991 [TUBA] group binds LOC106167968 group.

Genes
  LOC106164633 (106164633): tyrosine-protein kinase SYK [K05855; EC 2.7.10.2]
  106155868: actin, adductor muscle [K05692]
  106159426: actin, adductor muscle [K05692]
  106161464: actin, cytoplasmic 2 [K05692]
  106164072: actin, adductor muscle-like [K05692]
  106167998: actin, cytoplasmic isoform X1 [K05692]
  106171767: actin-1 [K05692]
  106173866: actin, cytoplasmic 2 [K05692]
  106179519: dynamin-1 isoform X1 [K01528; EC 3.6.5.5]
  106160793: syntaxin-18 isoform X1 [K08492]
  106154620: vesicle-trafficking protein SEC22b-like isoform X1 [K08517]
  106177041: vesicle-trafficking protein SEC22b isoform X1 [K08517]
  106159657: phosphatidylinositol 4,5-bisphosphate 3-kinase catalytic subunit alpha isoform-like [K00922; EC 2.7.1.153]
  106159659: phosphatidylinositol 4,5-bisphosphate 3-kinase catalytic subunit alpha isoform [K00922; EC 2.7.1.153]
  106161512: phosphatidylinositol 4,5-bisphosphate 3-kinase catalytic subunit beta isoform-like [K00922; EC 2.7.1.153]
  106161530: phosphatidylinositol 4,5-bisphosphate 3-kinase catalytic subunit beta isoform-like [K00922; EC 2.7.1.153]
  106156763: phosphatidylinositol 3-kinase regulatory subunit alpha-like isoform X1 [K02649]
  106170736: phosphatidylinositol 3-kinase regulatory subunit gamma [K02649]
  106180754: GTPase-activating protein and VPS9 domain-containing protein 1 [K27566]
  LOC106181888 (106181888): rab5 GDP/GTP exchange factor [K20131]
  106181995: ankyrin repeat domain-containing protein 27-like [K20131]
  LOC106170722 (106170722): ras-related protein Rab-5C [K07888]
  LOC106179935 (106179935): early endosome antigen 1-like [K12478]
  106181428: early endosome antigen 1-like [K12478]
  106181440: early endosome antigen 1-like [K12478]
  LOC106169742 (106169742): phosphatidylinositol 3-kinase catalytic subunit type 3 [K00914; EC 2.7.1.137]
  106176866: hepatocyte growth factor-regulated tyrosine kinase substrate [K12182]
  106165895: V-type proton ATPase catalytic subunit A [K02145; EC 7.1.2.2]
  106174757: V-type proton ATPase catalytic subunit A [K02145; EC 7.1.2.2]
  106177471: V-type proton ATPase subunit B [K02147]
  106157193: V-type proton ATPase subunit C 1-B [K02148]
  106156711: V-type proton ATPase subunit D [K02149]
  LOC106178177 (106178177): V-type proton ATPase subunit E [K02150]
  106158668: V-type proton ATPase subunit F [K02151]
  106180491: V-type proton ATPase subunit G-like [K02152]
  106180499: V-type proton ATPase subunit G-like [K02152]
  106176178: V-type proton ATPase 116 kDa subunit a isoform X1 [K02154]
  106179727: V-type proton ATPase 116 kDa subunit a-like [K02154]
  106158375: V-type proton ATPase subunit d 1 [K02146]
  106167977: V-type proton ATPase subunit d 1 [K02146]
  LOC106171637 (106171637): V-type proton ATPase subunit H [K02144]
  106155417: V-type proton ATPase 16 kDa proteolipid subunit [K02155]
  LOC106155513 (106155513): V-type proton ATPase 21 kDa proteolipid subunit [K03661]
  106150981: V-type proton ATPase subunit S1-like [K03662]
  106151940: V-type proton ATPase subunit S1-like [K03662]
  LOC106151739 (106151739): vacuolar fusion protein MON1 homolog A [K20195]
  LOC106168790 (106168790): vacuolar fusion protein CCZ1 homolog [K27045]
  106152747: ras-related protein Rab-7a [K07897; EC 3.6.5.2]
  106154174: ras-related protein Rab-7a isoform X1 [K07897; EC 3.6.5.2]
  106179534: ras-related protein Rab-7a [K07897; EC 3.6.5.2]
  106180654: oxysterol-binding protein-related protein 2-like [K20174]
  106173688: cytoplasmic dynein 2 heavy chain 1 [K10414]
  LOC106152239 (106152239): cytoplasmic dynein 1 intermediate chain 2 isoform X1 [K10415]
  106165906: cytoplasmic dynein 1 intermediate chain 2-like [K10415]
  106180393: cytoplasmic dynein 1 light intermediate chain 2 isoform X1 [K10416]
  106163308: cytoplasmic dynein 2 light intermediate chain 1 [K10417]
  106162391: dynein light chain 2, cytoplasmic [K10418]
  106151502: dynein light chain roadblock-type 2-like [K10419]
  LOC106163449 (106163449): dynein light chain roadblock-type 2 [K10419]
  106166383: dynein light chain Tctex-type 1-like [K10420]
  LOC106166384 (106166384): dynein light chain Tctex-type 1-like [K10420]
  106175375: dynactin subunit 1 isoform X1 [K04648]
  106150726: dynactin subunit 2 [K10424]
  106179889: dynactin subunit 3 [K10425]
  106176827: dynactin subunit 4 isoform X1 [K10426]
  106181960: dynactin subunit 5 [K10427]
  106155383: dynactin subunit 6 [K10428]
  106159136: beta-centractin [K16575]
  106160858: actin-related protein 10-like [K16576]
  106169634: actin-related protein 10 [K16576]
  106154991: uncharacterized protein LOC106154991 [K07374]
  106166099: tubulin alpha-1D chain-like [K07374]
  106168039: tubulin alpha chain, testis-specific-like isoform X1 [K07374]
  106168041: tubulin alpha-1A chain-like [K07374]
  106168048: tubulin alpha-1 chain-like [K07374]
  106168049: tubulin alpha-1A chain-like isoform X2 [K07374]
  106168052: tubulin alpha-1A chain [K07374]
  106168059: tubulin alpha-1A chain-like [K07374]
  106178253: tubulin alpha-8 chain-like isoform X1 [K07374]
  106178269: tubulin alpha-8 chain isoform X1 [K07374]
  106179476: tubulin alpha-2/alpha-4 chain [K07374]
  112041478: tubulin alpha-1A chain-like [K07374]
  LOC106167968 (106167968): tubulin beta-4B chain [K07375]
  LOC106172802 (106172802): tubulin beta chain-like isoform X1 [K07375]
  LOC106172823 (106172823): tubulin beta chain [K07375]
  LOC106172834 (106172834): tubulin beta chain [K07375]
  LOC106172845 (106172845): tubulin beta chain [K07375]
  LOC106172852 (106172852): tubulin beta chain-like [K07375]
  106174433: tubulin beta chain-like isoform X1 [K07375]
  LOC106178169 (106178169): tubulin beta chain isoform X1 [K07375]
  LOC106178170 (106178170): tubulin beta-4B chain [K07375]
  106178206: tubulin beta-4B chain [K07375]
  LOC106164366 (106164366): vam6/Vps39-like protein [K20183]
  112041791: vam6/Vps39-like protein [K20183]
  LOC106152717 (106152717): vacuolar protein sorting-associated protein 11 homolog [K20179]
  LOC106157191 (106157191): vacuolar protein sorting-associated protein 41 homolog [K20184]
  106161510: vacuolar protein sorting-associated protein 16 homolog [K20180]
  LOC106161529 (106161529): vacuolar protein sorting-associated protein 16 homolog [K20180]
  106151553: vacuolar protein sorting-associated protein 18 homolog [K20181]
  LOC106150943 (106150943): vacuolar protein sorting-associated protein 33A [K20182]
  LOC106163698 (106163698): LAMP family protein lmp-1 [K06528]
  106156254: 1-phosphatidylinositol 3-phosphate 5-kinase-like [K00921; EC 2.7.1.150]
  106156802: 1-phosphatidylinositol 3-phosphate 5-kinase [K00921; EC 2.7.1.150]
  106150578: uncharacterized protein LOC106150578 [K10089]
  106155131: cation-dependent mannose-6-phosphate receptor [K10089]
  106160699: uncharacterized protein LOC106160699 [K10089]
  106160976: cation-dependent mannose-6-phosphate receptor-like [K10089]
  106173187: putative mannose 6-phosphate receptor-like protein C530.09c [K10089]
  106169208: nitric oxide synthase, salivary gland-like isoform X1 [K13240; EC 1.14.13.39]
  LOC106167236 (106167236): cathepsin L1 [K01365; EC 3.4.22.15]
  LOC106175074 (106175074): cathepsin L1 isoform X1 [K01365; EC 3.4.22.15]
  LOC106176188 (106176188): cathepsin L1 [K01365; EC 3.4.22.15]
  LOC106176985 (106176985): cathepsin L1 [K01365; EC 3.4.22.15]
  LOC106176987 (106176987): cathepsin L1 [K01365; EC 3.4.22.15]
  106176992: cathepsin L1-like [K01365; EC 3.4.22.15]
  LOC106177016 (106177016): cathepsin L1-like [K01365; EC 3.4.22.15]
  LOC106177017 (106177017): cathepsin L1 [K01365; EC 3.4.22.15]
  LOC106179292 (106179292): cathepsin L1 [K01365; EC 3.4.22.15]
  106173360: cathepsin B [K01363; EC 3.4.22.1]
  106181895: lysosomal aspartic protease isoform X1 [K01379; EC 3.4.23.5]
  106167228: cathepsin K-like [K01371; EC 3.4.22.38]
  106156180: protein transport protein Sec61 subunit alpha [K10956]
  106172847: protein transport protein Sec61 subunit alpha [K10956]
  LOC106164352 (106164352): protein transport protein Sec61 subunit beta-like [K09481]
  106163893: calreticulin-like [K08057]
  106158092: calnexin isoform X1 [K08054]
  106176375: calnexin isoform X1 [K08054]
  106166147: integrin beta-PS [K05719]
  106176517: cartilage oligomeric matrix protein-like [K04659]
  106151066: macrophage mannose receptor 1-like [K06560]
  106151068: macrophage mannose receptor 1-like [K06560]
  106152234: macrophage mannose receptor 1-like [K06560]
  LOC106156409 (106156409): macrophage mannose receptor 1-like [K06560]
  LOC106157751 (106157751): macrophage mannose receptor 1-like [K06560]
  106158178: macrophage mannose receptor 1-like [K06560]
  106160030: macrophage mannose receptor 1-like [K06560]
  LOC106164412 (106164412): uncharacterized protein LOC106164412 [K06560]
  LOC106165422 (106165422): macrophage mannose receptor 1-like [K06560]
  LOC106165881 (106165881): macrophage mannose receptor 1-like [K06560]
  LOC106166654 (106166654): macrophage mannose receptor 1-like [K06560]
  LOC106170259 (106170259): macrophage mannose receptor 1-like [K06560]
  LOC106170260 (106170260): macrophage mannose receptor 1 [K06560]
  LOC106170268 (106170268): macrophage mannose receptor 1-like [K06560]
  106173530: macrophage receptor MARCO-like [K13884]
  LOC106157842 (106157842): cytochrome b-245 light chain-like [K08009]
  LOC106150924 (106150924): cytochrome b-245 heavy chain [K21421; EC 1.-.-.-]
  106156566: dual oxidase 2-like [K21421; EC 1.-.-.-]
  106177976: ras-related C3 botulinum toxin substrate 2 isoform X1 [K04392]
  106178763: ras-related C3 botulinum toxin substrate 1 [K04392]
  LOC106157986 (106157986): run domain Beclin-1-interacting and cysteine-rich domain-containing protein [K19330]
  106172906: run domain Beclin-1-interacting and cysteine-rich domain-containing protein-like [K19330]
  106171888: beclin-1 [K08334]
  106171903: beclin-1-like [K08334]
  106172243: UV radiation resistance associated protein-like [K21249]
  106177412: UV radiation resistance associated protein [K21249]
  106164475: phosphoinositide 3-kinase regulatory subunit 4 [K08333; EC 2.7.11.1]
  106154602: gamma-aminobutyric acid receptor-associated protein [K08341]
  106160890: gamma-aminobutyric acid receptor-associated protein [K08341]
  106178447: autophagy-related protein 8 [K08341]
  106178512: gamma-aminobutyric acid receptor-associated protein-like 2 [K08341]
  106154233: microtubule-associated proteins 1A/1B light chain 3C-like [K10435]
  106156530: microtubule-associated proteins 1A/1B light chain 3C-like [K10435]
  106156668: microtubule-associated proteins 1A/1B light chain 3A [K10435]
  106160314: cysteine protease ATG4A-like [K08342; EC 3.4.22.-]
  106163133: cysteine protease ATG4A [K08342; EC 3.4.22.-]
  106180057: uncharacterized protein LOC106180057 [K08342; EC 3.4.22.-]
  LOC106154920 (106154920): autophagy protein 5-like [K08339]
  106154921: autophagy protein 5 [K08339]
  106165540: ubiquitin-like protein ATG12 [K08336]
  106155851: autophagy-related protein 16-like [K17890]
  106177136: autophagy-related protein 16-1 isoform X1 [K17890]
  106162377: ubiquitin-like modifier-activating enzyme ATG7 [K08337]
  106164368: ubiquitin-like modifier-activating enzyme ATG7 [K08337]
  106177197: ubiquitin-like-conjugating enzyme ATG3 [K08343]
  106164358: ras-related protein Rab-27A isoform X1 [K07885]
  LOC106171531 (106171531): vesicle-associated membrane protein 7 [K08515]
  106180486: vesicle-associated membrane protein 7 [K08515]
  LOC106180498 (106180498): vesicle-associated membrane protein 7-like [K08515]
  LOC106176220 (106176220): voltage-gated hydrogen channel 1 [K22644]
  LOC106150773 (106150773): bactericidal permeability-increasing protein-like [K25374]
  106169952: CD63 antigen-like isoform X1 [K06497]
  LOC106152665 (106152665): ficolin-1-A isoform X1 [K10104]
  106154436: ficolin-1-like [K10104]
  106159738: aminopeptidase N [K11140; EC 3.4.11.2]
  106171546: alkaline phosphatase [K01077; EC 3.1.3.1]
  106173620: alkaline phosphatase-like [K01077; EC 3.1.3.1]

Compounds on the reference map, across all species
1-Phosphatidyl-1D-myo-inositol 3-phosphate

Related pathways
  Lysosome; Endocytosis
